Organism: Aquilegia oxysepala
Source: MapMan bin assignment (PLAZA 5.0)

Glycolysis (28):
Aqoxy4G01865, Aqoxy4G02895, Aqoxy4G02883, Aqoxy2G02379, Aqoxy1G04195, Aqoxy327s001, Aqoxy3G01441, Aqoxy3G04195, Aqoxy4G02310, Aqoxy7G03450, Aqoxy5G03533, Aqoxy1G01146, Aqoxy4G01055, Aqoxy4G03308, Aqoxy1G04215, Aqoxy7G01365, Aqoxy5G03826, Aqoxy5G00952, Aqoxy2G03697, Aqoxy1G00576, Aqoxy2G03187, Aqoxy1G01429, Aqoxy7G01511, Aqoxy7G03449, Aqoxy3G00471,
Aqoxy2G04133, Aqoxy1G02092, Aqoxy3G04346

Pyruvate oxidation (10):
Aqoxy116s002, Aqoxy144s007, Aqoxy1G00989, Aqoxy2G02579, Aqoxy3G00869, Aqoxy5G02791, Aqoxy5G03224, Aqoxy5G03225, Aqoxy7G01150, Aqoxy7G02168

Tricarboxylic acid cycle (37):
Aqoxy144s005 Aqoxy144s006 Aqoxy144s007 Aqoxy1G02147 Aqoxy1G03210 Aqoxy2G00078 Aqoxy2G01463 Aqoxy2G02579 Aqoxy2G02869 Aqoxy2G03706 Aqoxy3G00551 Aqoxy3G00903 Aqoxy3G01308 Aqoxy3G03084 Aqoxy3G04305 Aqoxy4G00199 Aqoxy4G00470 Aqoxy4G00476 Aqoxy4G02474 Aqoxy4G03003 Aqoxy5G00839 Aqoxy5G01041 Aqoxy5G01271 Aqoxy5G03954 Aqoxy6G00033
Aqoxy6G01095 Aqoxy6G01363 Aqoxy6G01490 Aqoxy6G01716 Aqoxy6G01998 Aqoxy7G00103 Aqoxy7G00370 Aqoxy7G00872 Aqoxy7G01287 Aqoxy7G01289 Aqoxy7G02777 Aqoxy7G03385

Oxidative phosphorylation (118):
Aqoxy2G00117, Aqoxy6G01531, Aqoxy6G00110, Aqoxy2G00123, Aqoxy7G00111, Aqoxy4G03269, Aqoxy7G01367, Aqoxy35s002, Aqoxy2G00689, Aqoxy132s001, Aqoxy5G03141, Aqoxy5G00858, Aqoxy23s008, Aqoxy1G03645, Aqoxy5G00598, Aqoxy3G01811, Aqoxy1G02727, Aqoxy5G00586, Aqoxy1G02967, Aqoxy12s023, Aqoxy3G04075, Aqoxy38s018, Aqoxy5G03510, Aqoxy7G04071, Aqoxy1G03181,
Aqoxy6G02591, Aqoxy5G02869, Aqoxy5G04225, Aqoxy5G02118, Aqoxy3G00493, Aqoxy7G00369, Aqoxy3G00796, Aqoxy1G02680, Aqoxy2G00421, Aqoxy7G01273, Aqoxy2G03156, Aqoxy1G02023, Aqoxy1G02724, Aqoxy12s033, Aqoxy6G00455, Aqoxy7G00104, Aqoxy3G03981_Aqoxy3G03982, Aqoxy4G00577, Aqoxy3G01137, Aqoxy4G03206, Aqoxy6G01804, Aqoxy3G03677, Aqoxy2G00055, Aqoxy2G03826, Aqoxy3G02029,
Aqoxy2G01125, Aqoxy3G04002, Aqoxy7G00738, Aqoxy4G00643, Aqoxy2G01124, Aqoxy7G03184, Aqoxy3G02089, Aqoxy7G01640, Aqoxy1G02002, Aqoxy5G03220, Aqoxy1G01027, Aqoxy5G03176, Aqoxy5G01589, Aqoxy3G01483, Aqoxy12s025, Aqoxy1G02966, Aqoxy1G02218, Aqoxy5G00356, Aqoxy7G02033, Aqoxy2G00420, Aqoxy2G02378, Aqoxy4G02760, Aqoxy6G01150, Aqoxy4G01617, Aqoxy2G00862,
Aqoxy4G00776, Aqoxy2G02950, Aqoxy6G00239, Aqoxy5G00122, Aqoxy1G02968, Aqoxy4G02214, Aqoxy12s002, Aqoxy12s024, Aqoxy5G01478, Aqoxy5G03312, Aqoxy3G00301, Aqoxy7G00202, Aqoxy5G04249, Aqoxy163s002, Aqoxy1G03889, Aqoxy2G00844, Aqoxy5G00865, Aqoxy2G00103, Aqoxy6G00786, Aqoxy2G01213, Aqoxy6G02351, Aqoxy7G03754, Aqoxy2G03946, Aqoxy2G02059, Aqoxy5G03664,
Aqoxy6G00601, Aqoxy5G01841, Aqoxy461s001, Aqoxy2G02761, Aqoxy5G02883, Aqoxy3G03592, Aqoxy7G03249, Aqoxy3G02158, Aqoxy7G02690, Aqoxy7G03962, Aqoxy5G03099, Aqoxy1G01389, Aqoxy23s009, Aqoxy3G02680, Aqoxy5G01905, Aqoxy5G00867, Aqoxy1G02093, Aqoxy7G02070

MapMan bin: Cellular respiration
Identifier: 2
Child terms with annotated genes: Cellular respiration > glycolysis (28); Cellular respiration > pyruvate oxidation (10); Cellular respiration > tricarboxylic acid cycle (37); Cellular respiration > oxidative phosphorylation (118)
